Organism: Sporisorium graminicola. Proteins placed by automatic annotation (unreviewed entries).

Sub-pathway: UDP-alpha-D-glucuronate from UDP-alpha-D-glucose
Step 1 of 1: UDP-glucose 6-dehydrogenase (EC 1.1.1.22). Genes: EX895_000143 (A0A4U7KZ29)
  UDP-alpha-D-glucose + 2 NAD(+) + H2O = UDP-alpha-D-glucuronate + 2 NADH + 3 H(+) [RHEA:23596]

Pathway: UDP-alpha-D-glucuronate biosynthesis (nucleotide-sugar biosynthesis) in Sporisorium graminicola.
